MapMan bin: Carbohydrate metabolism > starch metabolism > degradation > hydrolysis and phosphorolysis > plastidial glucanotransferase (DPE1)
Species: Marchantia polymorpha
Database: MapMan bin assignment (PLAZA 5.0)
Identifier: 3.2.3.3.3
Parent bin: Carbohydrate metabolism > starch metabolism > degradation > hydrolysis and phosphorolysis

Genes assigned to this bin (1):
- Mapoly0007s0077
